A KEGG organism pathway
Organism: Agrobacterium fabrum (Prokaryotes > Bacteria > Alphaproteobacteria > Agrobacterium)
Genes are placed on KEGG's reference pathway by orthology. The organism may not use every step.

## Reaction sequence 1 (genes listed for only part of it)
(1) Pyruvate => (R)-2-Methylmalate. Reaction R07399. No gene is listed for this step.
(2) (R)-2-Methylmalate <=> 2-Methylmaleate. (R)-2-Methylmalate <=> 2-Methylmaleate + H2O (R03896, EC 4.2.1.35). Catalysed by 3-isopropylmalate/(R)-2-methylmalate dehydratase large subunit: leuC (Atu2709); 3-isopropylmalate/(R)-2-methylmalate dehydratase small subunit: leuD (Atu2790).
(3) 2-Methylmaleate <=> D-erythro-3-Methylmalate. 2-Methylmaleate + H2O <=> D-erythro-3-Methylmalate (R03898, EC 4.2.1.35). Catalysed by 3-isopropylmalate/(R)-2-methylmalate dehydratase large subunit: leuC; 3-isopropylmalate/(R)-2-methylmalate dehydratase small subunit: leuD.
(4) D-erythro-3-Methylmalate <=> 2-Oxobutanoate. 2-Oxobutanoate + CO2 + NADH + H+ <=> D-erythro-3-Methylmalate + NAD+ (R00994, EC 1.1.1.85). Catalysed by 3-isopropylmalate dehydrogenase: leuB (Atu2791).

## Further reactions
- Pyruvate => Parapyruvate. Parapyruvate <=> 2 Pyruvate (R00008, EC 4.1.3.17). Catalysed by 4-hydroxy-4-methyl-2-oxoglutarate aldolase: menG (Atu4285).
- Pyruvate => (S)-2-Acetolactate. (S)-2-Acetolactate + CO2 <=> 2 Pyruvate (R00226, EC 2.2.1.6). Catalysed by acetolactate synthase I/II/III large subunit: ilvI (Atu2036), iivG (Atu2128), atrC (Atu5123); acetolactate synthase I/III small subunit: ilvH (Atu2035).
- Itaconate <=> Itaconyl-CoA. ATP + Itaconate + CoA <=> ADP + Orthophosphate + Itaconyl-CoA (R02404, EC 6.2.1.5). Catalysed by succinyl-CoA synthetase alpha subunit: sucD (Atu2637); succinyl-CoA synthetase beta subunit: sucC (Atu2638).

The pathway described above: C5-Branched dibasic acid metabolism - Agrobacterium fabrum
KEGG pathway atu00660
Class: Metabolism > Carbohydrate metabolism
